A KEGG organism pathway
Organism: Plasmodium relictum (Eukaryotes > Protists > Alveolates > Apicomplexans)
Genes are placed on KEGG's reference pathway by orthology. The organism may not use every step.
Only part of this genome's gene assignments is listed here.

## Reactions
  (Glc)3 (GlcNAc)2 (Man)9 (PP-Dol)1 + Protein asparagine => Dolichyl diphosphate + (Glc)3 (GlcNAc)2 (Man)9 (Asn)1. Protein asparagine + G00008 <=> Dolichyl diphosphate + G00009 (R05976, EC 2.4.99.18). Catalysed by dolichyl-diphosphooligosaccharide---protein glycosyltransferase: PRELSG_0913400.
  UDP-N-acetyl-D-glucosamine + N-Acetyl-D-glucosaminyldiphosphodolichol <=> UDP + N,N'-Chitobiosyldiphosphodolichol (R05970, EC 2.4.1.141). Catalysed by beta-1,4-N-acetylglucosaminyltransferase: PRELSG_0111700; beta-1,4-N-acetylglucosaminyltransferase: PRELSG_0408400.

Name of this pathway: Various types of N-glycan biosynthesis - Plasmodium relictum
KEGG pathway prel00513
Class: Metabolism > Glycan biosynthesis and metabolism
